A KEGG organism pathway
Organism: Borrelia maritima (Prokaryotes > Bacteria > Spirochaetota > Borreliella)
The steps and any description are KEGG's general ones. This genome's genes are matched to them by orthology.
Only part of this genome's gene assignments is listed here.

## Reactions
  D-Fructose 6-phosphate <=> D-Mannose 6-phosphate. D-Mannose 6-phosphate <=> D-Fructose 6-phosphate (R00772, EC 5.3.1.8). Catalysed by mannose-6-phosphate isomerase: manA (DB723_02005).
  D-Fructose 6-phosphate => D-Fructose 1,6-bisphosphate. ATP + D-Fructose 6-phosphate <=> ADP + D-Fructose 1,6-bisphosphate (R00756, EC 2.7.1.11). Catalysed by 6-phosphofructokinase 1: DB723_03665.
  D-Fructose 1,6-bisphosphate <=> D-Glyceraldehyde 3-phosphate. D-Fructose 1,6-bisphosphate <=> Glycerone phosphate + D-Glyceraldehyde 3-phosphate (R01068, EC 4.1.2.13). Catalysed by fructose-bisphosphate aldolase, class II: fbaA (DB723_02205).
  D-Glyceraldehyde 3-phosphate <=> Glycerone phosphate (R01015, EC 5.3.1.1). Catalysed by triosephosphate isomerase (TIM): DB723_00265.
  D-Fructose 1-phosphate <=> Glycerone phosphate + D-Glyceraldehyde (R02568, EC 4.1.2.13). Catalysed by fructose-bisphosphate aldolase, class II: fbaA.
  D-Fructose 1-phosphate => D-Fructose 1,6-bisphosphate. ATP + D-Fructose 1-phosphate <=> ADP + D-Fructose 1,6-bisphosphate (R13203, EC 2.7.1.56). Catalysed by 1-phosphofructokinase: pfkB (DB723_03170).
  D-Fructose => D-Fructose 1-phosphate. Protein N(pi)-phospho-L-histidine + D-Fructose <=> Protein histidine + D-Fructose 1-phosphate (R03232, EC 2.7.1.202). Catalysed by fructose PTS system EIIBC or EIIC component: DB723_02010, DB723_03165.

This pathway is Fructose and mannose metabolism - Borrelia maritima.
KEGG pathway bmat00051
Class: Metabolism > Carbohydrate metabolism
